# Fatty acid biosynthesis - Nautilia sp. PV-1
KEGG pathway nap00061
Organism: Nautilia sp. PV-1 (Prokaryotes > Bacteria > Campylobacterota > Nautilia)
The steps and any description are KEGG's general ones. This genome's genes are matched to them by orthology.
Class: Metabolism > Lipid metabolism

[Fatty acid biosynthesis, elongation (module M00083, complete in this genome)]
(1) Acetyl-[acyl-carrier protein] + Malonyl-[acyl-carrier protein] => Acetoacetyl-[acp]. Acetyl-[acyl-carrier protein] + Malonyl-[acyl-carrier protein] <=> Acetoacetyl-[acp] + CO2 + Acyl-carrier protein (R04355, EC 2.3.1.179). Catalysed by 3-oxoacyl-[acyl-carrier-protein] synthase II: C3L23_01500.
(2) Acetoacetyl-[acp] <=> (3R)-3-Hydroxybutanoyl-[acyl-carrier protein]. (3R)-3-Hydroxybutanoyl-[acyl-carrier protein] + NADP+ <=> Acetoacetyl-[acp] + NADPH + H+ (R04533, EC 1.1.1.100). Catalysed by 3-oxoacyl-[acyl-carrier protein] reductase: C3L23_01490.
(3) (3R)-3-Hydroxybutanoyl-[acyl-carrier protein] <=> But-2-enoyl-[acyl-carrier protein]. (3R)-3-Hydroxybutanoyl-[acyl-carrier protein] <=> But-2-enoyl-[acyl-carrier protein] + H2O (R04428, EC 4.2.1.59). Catalysed by 3-hydroxyacyl-[acyl-carrier-protein] dehydratase: fabZ (C3L23_00195).
(4) But-2-enoyl-[acyl-carrier protein] <=> Butyryl-[acp]. Butyryl-[acp] + NAD+ <=> But-2-enoyl-[acyl-carrier protein] + NADH + H+ (R04429, EC 1.3.1.9). Catalysed by enoyl-[acyl-carrier protein] reductase I: C3L23_02455. Alternatively: Butyryl-[acp] + NADP+ <=> But-2-enoyl-[acyl-carrier protein] + NADPH + H+ (R04430, EC 1.3.1.10). Catalysed by enoyl-[acyl-carrier protein] reductase I: C3L23_02455.
(5) Butyryl-[acp] + Malonyl-[acyl-carrier protein] => 3-Oxohexanoyl-[acp]. Butyryl-[acp] + Malonyl-[acyl-carrier protein] <=> 3-Oxohexanoyl-[acp] + CO2 + Acyl-carrier protein (R04952, EC 2.3.1.179). Catalysed by 3-oxoacyl-[acyl-carrier-protein] synthase II: C3L23_01500.
(6) 3-Oxohexanoyl-[acp] <=> (3R)-3-Hydroxyhexanoyl-[acyl-carrier protein]. (3R)-3-Hydroxyhexanoyl-[acyl-carrier protein] + NADP+ <=> 3-Oxohexanoyl-[acp] + NADPH + H+ (R04953, EC 1.1.1.100). Catalysed by 3-oxoacyl-[acyl-carrier protein] reductase: C3L23_01490.
(7) (3R)-3-Hydroxyhexanoyl-[acyl-carrier protein] <=> trans-Hex-2-enoyl-[acp]. (3R)-3-Hydroxyhexanoyl-[acyl-carrier protein] <=> trans-Hex-2-enoyl-[acp] + H2O (R04954, EC 4.2.1.59). Catalysed by 3-hydroxyacyl-[acyl-carrier-protein] dehydratase: fabZ.
(8) trans-Hex-2-enoyl-[acp] <=> Hexanoyl-[acp]. Hexanoyl-[acp] + NAD+ <=> trans-Hex-2-enoyl-[acp] + NADH + H+ (R04955, EC 1.3.1.9). Catalysed by enoyl-[acyl-carrier protein] reductase I: C3L23_02455. Alternatively: Hexanoyl-[acp] + NADP+ <=> trans-Hex-2-enoyl-[acp] + NADPH + H+ (R04956, EC 1.3.1.10). Catalysed by enoyl-[acyl-carrier protein] reductase I: C3L23_02455.
(9) Hexanoyl-[acp] + Malonyl-[acyl-carrier protein] => 3-Oxooctanoyl-[acp]. Hexanoyl-[acp] + Malonyl-[acyl-carrier protein] <=> 3-Oxooctanoyl-[acp] + CO2 + Acyl-carrier protein (R04957, EC 2.3.1.179). Catalysed by 3-oxoacyl-[acyl-carrier-protein] synthase II: C3L23_01500.
(10) 3-Oxooctanoyl-[acp] <=> (3R)-3-Hydroxyoctanoyl-[acyl-carrier protein]. (3R)-3-Hydroxyoctanoyl-[acyl-carrier protein] + NADP+ <=> 3-Oxooctanoyl-[acp] + NADPH + H+ (R04536, EC 1.1.1.100). Catalysed by 3-oxoacyl-[acyl-carrier protein] reductase: C3L23_01490.
(11) (3R)-3-Hydroxyoctanoyl-[acyl-carrier protein] <=> trans-Oct-2-enoyl-[acp]. (3R)-3-Hydroxyoctanoyl-[acyl-carrier protein] <=> trans-Oct-2-enoyl-[acp] + H2O (R04537, EC 4.2.1.59). Catalysed by 3-hydroxyacyl-[acyl-carrier-protein] dehydratase: fabZ.
(12) trans-Oct-2-enoyl-[acp] <=> Octanoyl-[acp]. Octanoyl-[acp] + NAD+ <=> trans-Oct-2-enoyl-[acp] + NADH + H+ (R04958, EC 1.3.1.9). Catalysed by enoyl-[acyl-carrier protein] reductase I: C3L23_02455. Alternatively: Octanoyl-[acp] + NADP+ <=> trans-Oct-2-enoyl-[acp] + NADPH + H+ (R04959, EC 1.3.1.10). Catalysed by enoyl-[acyl-carrier protein] reductase I: C3L23_02455.
(13) Octanoyl-[acp] + Malonyl-[acyl-carrier protein] => 3-Oxodecanoyl-[acp]. Octanoyl-[acp] + Malonyl-[acyl-carrier protein] <=> 3-Oxodecanoyl-[acp] + CO2 + Acyl-carrier protein (R04960, EC 2.3.1.179). Catalysed by 3-oxoacyl-[acyl-carrier-protein] synthase II: C3L23_01500.
(14) 3-Oxodecanoyl-[acp] <=> (3R)-3-Hydroxydecanoyl-[acyl-carrier protein]. (3R)-3-Hydroxydecanoyl-[acyl-carrier protein] + NADP+ <=> 3-Oxodecanoyl-[acp] + NADPH (R04534, EC 1.1.1.100). Catalysed by 3-oxoacyl-[acyl-carrier protein] reductase: C3L23_01490.
(15) (3R)-3-Hydroxydecanoyl-[acyl-carrier protein] <=> trans-Dec-2-enoyl-[acp]. (3R)-3-Hydroxydecanoyl-[acyl-carrier protein] <=> trans-Dec-2-enoyl-[acp] + H2O (R04535, EC 4.2.1.59). Catalysed by 3-hydroxyacyl-[acyl-carrier-protein] dehydratase: fabZ.
(16) trans-Dec-2-enoyl-[acp] <=> Decanoyl-[acp]. Decanoyl-[acp] + NAD+ <=> trans-Dec-2-enoyl-[acp] + NADH + H+ (R04961, EC 1.3.1.9). Catalysed by enoyl-[acyl-carrier protein] reductase I: C3L23_02455. Alternatively: Decanoyl-[acp] + NADP+ <=> trans-Dec-2-enoyl-[acp] + NADPH + H+ (R04962, EC 1.3.1.10). Catalysed by enoyl-[acyl-carrier protein] reductase I: C3L23_02455.
(17) Decanoyl-[acp] + Malonyl-[acyl-carrier protein] => 3-Oxododecanoyl-[acp]. Decanoyl-[acp] + Malonyl-[acyl-carrier protein] <=> 3-Oxododecanoyl-[acp] + CO2 + Acyl-carrier protein (R04963, EC 2.3.1.179). Catalysed by 3-oxoacyl-[acyl-carrier-protein] synthase II: C3L23_01500.
(18) 3-Oxododecanoyl-[acp] <=> (3R)-3-Hydroxydodecanoyl-[acyl-carrier protein]. (3R)-3-Hydroxydodecanoyl-[acyl-carrier protein] + NADP+ <=> 3-Oxododecanoyl-[acp] + NADPH + H+ (R04964, EC 1.1.1.100). Catalysed by 3-oxoacyl-[acyl-carrier protein] reductase: C3L23_01490.
(19) (3R)-3-Hydroxydodecanoyl-[acyl-carrier protein] <=> trans-Dodec-2-enoyl-[acp]. (3R)-3-Hydroxydodecanoyl-[acyl-carrier protein] <=> trans-Dodec-2-enoyl-[acp] + H2O (R04965, EC 4.2.1.59). Catalysed by 3-hydroxyacyl-[acyl-carrier-protein] dehydratase: fabZ.
(20) trans-Dodec-2-enoyl-[acp] <=> Dodecanoyl-[acyl-carrier protein]. Dodecanoyl-[acyl-carrier protein] + NAD+ <=> trans-Dodec-2-enoyl-[acp] + NADH + H+ (R04724, EC 1.3.1.9). Catalysed by enoyl-[acyl-carrier protein] reductase I: C3L23_02455. Alternatively: Dodecanoyl-[acyl-carrier protein] + NADP+ <=> trans-Dodec-2-enoyl-[acp] + NADPH + H+ (R04725, EC 1.3.1.10). Catalysed by enoyl-[acyl-carrier protein] reductase I: C3L23_02455.
(21) Dodecanoyl-[acyl-carrier protein] + Malonyl-[acyl-carrier protein] => 3-Oxotetradecanoyl-[acp]. Dodecanoyl-[acyl-carrier protein] + Malonyl-[acyl-carrier protein] <=> 3-Oxotetradecanoyl-[acp] + CO2 + Acyl-carrier protein (R04726, EC 2.3.1.179). Catalysed by 3-oxoacyl-[acyl-carrier-protein] synthase II: C3L23_01500.
(22) 3-Oxotetradecanoyl-[acp] <=> (3R)-3-Hydroxytetradecanoyl-[acyl-carrier protein]. (3R)-3-Hydroxytetradecanoyl-[acyl-carrier protein] + NADP+ <=> 3-Oxotetradecanoyl-[acp] + NADPH + H+ (R04566, EC 1.1.1.100). Catalysed by 3-oxoacyl-[acyl-carrier protein] reductase: C3L23_01490.
(23) (3R)-3-Hydroxytetradecanoyl-[acyl-carrier protein] <=> trans-Tetradec-2-enoyl-[acp]. (3R)-3-Hydroxytetradecanoyl-[acyl-carrier protein] <=> trans-Tetradec-2-enoyl-[acp] + H2O (R04568, EC 4.2.1.59). Catalysed by 3-hydroxyacyl-[acyl-carrier-protein] dehydratase: fabZ.
(24) trans-Tetradec-2-enoyl-[acp] <=> Tetradecanoyl-[acp]. Tetradecanoyl-[acp] + NAD+ <=> trans-Tetradec-2-enoyl-[acp] + NADH + H+ (R04966, EC 1.3.1.9). Catalysed by enoyl-[acyl-carrier protein] reductase I: C3L23_02455. Alternatively: Tetradecanoyl-[acp] + NADP+ <=> trans-Tetradec-2-enoyl-[acp] + NADPH + H+ (R04967, EC 1.3.1.10). Catalysed by enoyl-[acyl-carrier protein] reductase I: C3L23_02455.
(25) Tetradecanoyl-[acp] + Malonyl-[acyl-carrier protein] => 3-Oxohexadecanoyl-[acp]. Tetradecanoyl-[acp] + Malonyl-[acyl-carrier protein] <=> 3-Oxohexadecanoyl-[acp] + CO2 + Acyl-carrier protein (R04968, EC 2.3.1.179). Catalysed by 3-oxoacyl-[acyl-carrier-protein] synthase II: C3L23_01500.
(26) 3-Oxohexadecanoyl-[acp] <=> (3R)-3-Hydroxypalmitoyl-[acyl-carrier protein]. (3R)-3-Hydroxypalmitoyl-[acyl-carrier protein] + NADP+ <=> 3-Oxohexadecanoyl-[acp] + NADPH + H+ (R04543, EC 1.1.1.100). Catalysed by 3-oxoacyl-[acyl-carrier protein] reductase: C3L23_01490.
(27) (3R)-3-Hydroxypalmitoyl-[acyl-carrier protein] <=> trans-Hexadec-2-enoyl-[acp]. (3R)-3-Hydroxypalmitoyl-[acyl-carrier protein] <=> trans-Hexadec-2-enoyl-[acp] + H2O (R04544, EC 4.2.1.59). Catalysed by 3-hydroxyacyl-[acyl-carrier-protein] dehydratase: fabZ.
(28) trans-Hexadec-2-enoyl-[acp] <=> Hexadecanoyl-[acp]. Hexadecanoyl-[acp] + NAD+ <=> trans-Hexadec-2-enoyl-[acp] + NADH + H+ (R04969, EC 1.3.1.9). Catalysed by enoyl-[acyl-carrier protein] reductase I: C3L23_02455. Alternatively: Hexadecanoyl-[acp] + NADP+ <=> trans-Hexadec-2-enoyl-[acp] + NADPH + H+ (R04970, EC 1.3.1.10). Catalysed by enoyl-[acyl-carrier protein] reductase I: C3L23_02455.

[Fatty acid biosynthesis, initiation (module M00082, complete in this genome)]
(1) Acetyl-CoA <=> Malonyl-CoA. ATP + Acetyl-CoA + HCO3- <=> ADP + Orthophosphate + Malonyl-CoA (R00742, EC 6.4.1.2). Catalysed by acetyl-CoA carboxylase, biotin carboxylase subunit: accC (C3L23_00305); acetyl-CoA carboxylase carboxyl transferase subunit alpha: C3L23_01505; acetyl-CoA carboxylase carboxyl transferase subunit beta: C3L23_00270; acetyl-CoA carboxylase biotin carboxyl carrier protein: accB (C3L23_00300).
(2) Malonyl-CoA => Malonyl-[acyl-carrier protein]. Malonyl-CoA + Acyl-carrier protein <=> CoA + Malonyl-[acyl-carrier protein] (R01626, EC 2.3.1.39). Catalysed by [acyl-carrier-protein] S-malonyltransferase: fabD (C3L23_01700).
(3) From the substrate of step 1: Acetyl-CoA => Acetyl-[acyl-carrier protein]. Reaction R01624. No gene is listed for this step.
(4) Acetyl-[acyl-carrier protein] + Malonyl-[acyl-carrier protein] => Acetoacetyl-[acp]. Reaction R04355 (C3L23_01500), as in step 1 of module M00083.
  Alternative to steps 3-4: Acetyl-CoA + Malonyl-[acyl-carrier protein] => Acetoacetyl-[acp]. Acetyl-CoA + Malonyl-[acyl-carrier protein] <=> Acetoacetyl-[acp] + CoA + CO2 (R10707, EC 2.3.1.180). Catalysed by 3-oxoacyl-[acyl-carrier-protein] synthase III: C3L23_02230.

[Further reactions]
  Hexadecanoic acid => Palmitoyl-CoA. ATP + Hexadecanoic acid + CoA <=> AMP + Palmitoyl-CoA + Diphosphate (R01280, EC 6.2.1.3). Catalysed by long-chain-fatty-acid---CoA ligase: C3L23_07150.
  Acyl-[acyl-carrier protein] + Malonyl-[acyl-carrier protein] => 3-Oxoacyl-[acyl-carrier protein]. Acyl-[acyl-carrier protein] + Malonyl-[acyl-carrier protein] <=> 3-Oxoacyl-[acyl-carrier protein] + CO2 + Acyl-carrier protein (R02768, EC 2.3.1.179). Catalysed by 3-oxoacyl-[acyl-carrier-protein] synthase II: C3L23_01500.
  3-Oxoacyl-[acyl-carrier protein] <=> (3R)-3-Hydroxyacyl-[acyl-carrier protein]. (3R)-3-Hydroxyacyl-[acyl-carrier protein] + NADP+ <=> 3-Oxoacyl-[acyl-carrier protein] + NADPH + H+ (R02767, EC 1.1.1.100). Catalysed by 3-oxoacyl-[acyl-carrier protein] reductase: C3L23_01490.
  (3R)-3-Hydroxyacyl-[acyl-carrier protein] <=> trans-2,3-Dehydroacyl-[acyl-carrier protein]. (3R)-3-Hydroxyacyl-[acyl-carrier protein] <=> trans-2,3-Dehydroacyl-[acyl-carrier protein] + H2O (R10208, EC 4.2.1.59). Catalysed by 3-hydroxyacyl-[acyl-carrier-protein] dehydratase: fabZ.
  trans-2,3-Dehydroacyl-[acyl-carrier protein] <=> Acyl-[acyl-carrier protein]. Acyl-[acyl-carrier protein] + NAD+ <=> trans-2,3-Dehydroacyl-[acyl-carrier protein] + NADH + H+ (R01403, EC 1.3.1.9). Catalysed by enoyl-[acyl-carrier protein] reductase I: C3L23_02455.
  trans-2,3-Dehydroacyl-[acyl-carrier protein] <=> Acyl-[acyl-carrier protein]. Acyl-[acyl-carrier protein] + NADP+ <=> trans-2,3-Dehydroacyl-[acyl-carrier protein] + NADPH + H+ (R01404, EC 1.3.1.10). Catalysed by enoyl-[acyl-carrier protein] reductase I: C3L23_02455.
  Hexadecanoyl-[acp] + Malonyl-[acyl-carrier protein] => 3-Oxostearoyl-[acp]. Hexadecanoyl-[acp] + Malonyl-[acyl-carrier protein] <=> 3-Oxostearoyl-[acp] + Acyl-carrier protein + CO2 (R07762, EC 2.3.1.179). Catalysed by 3-oxoacyl-[acyl-carrier-protein] synthase II: C3L23_01500.
  3-Oxostearoyl-[acp] <=> (3R)-3-Hydroxyoctadecanoyl-[acyl-carrier protein]. 3-Oxostearoyl-[acp] + NADPH + H+ <=> (3R)-3-Hydroxyoctadecanoyl-[acyl-carrier protein] + NADP+ (R07763, EC 1.1.1.100). Catalysed by 3-oxoacyl-[acyl-carrier protein] reductase: C3L23_01490.
  (3R)-3-Hydroxyoctadecanoyl-[acyl-carrier protein] <=> (2E)-Octadecenoyl-[acp]. (3R)-3-Hydroxyoctadecanoyl-[acyl-carrier protein] <=> (2E)-Octadecenoyl-[acp] + H2O (R07764, EC 2.3.1.-, 4.2.1.-). Catalysed by 3-hydroxyacyl-[acyl-carrier-protein] dehydratase: fabZ.
  (2E)-Octadecenoyl-[acp] <=> Octadecanoyl-[acyl-carrier protein]. (2E)-Octadecenoyl-[acp] + NADH + H+ <=> Octadecanoyl-[acyl-carrier protein] + NAD+ (R07765, EC 1.3.1.9). Catalysed by enoyl-[acyl-carrier protein] reductase I: C3L23_02455.
  Long-chain fatty acid => Long-chain acyl-CoA. ATP + Long-chain fatty acid + CoA <=> AMP + Diphosphate + Long-chain acyl-CoA (R00390, EC 6.2.1.3). Catalysed by long-chain-fatty-acid---CoA ligase: C3L23_07150.

[Other genes on the map]
  acpP (C3L23_01495): acyl carrier protein [K02078]

[Modules complete in this genome]
  beta-Oxidation, acyl-CoA synthesis (M00086)
  Fatty acid biosynthesis, initiation (M00082)
  Fatty acid biosynthesis, elongation (M00083)
